A KEGG organism pathway
Organism: Sellimonas caecigallum (Prokaryotes > Bacteria > Clostridia > Sellimonas)
Derived from the reference map by orthology, which does not show that the pathway is active here.
Only part of this genome's gene assignments is listed here.

## Reactions
Phenylacetic acid => Phenylacetyl-CoA. ATP + Phenylacetic acid + CoA <=> AMP + Diphosphate + Phenylacetyl-CoA (R02539, EC 6.2.1.30). Catalysed by phenylacetate-CoA ligase: ACI3DM_01780.
Phenylpyruvate <=> L-Phenylalanine. L-Phenylalanine + 2-Oxoglutarate <=> Phenylpyruvate + L-Glutamate (R00694, EC 2.6.1.9). Catalysed by histidinol-phosphate aminotransferase: hisC (ACI3DM_01830).

Name of this pathway: Phenylalanine metabolism - Sellimonas caecigallum
KEGG pathway scag00360
Class: Metabolism > Amino acid metabolism
